7,8-dihydroneopterin triphosphate biosynthesis in Kribbella qitaiheensis

Class: Cofactor biosynthesis. Proteins placed by automatic annotation (unreviewed entries).

Sub-pathway: 7,8-dihydroneopterin triphosphate from GTP
Step 1 of 1: GTP cyclohydrolase I (EC 3.5.4.16). Genes: folE (F1D05_17090, A0A7G6WZA2), folE (F1D05_33550, A0A7G6XAL8)
  GTP + H2O = 7,8-dihydroneopterin 3'-triphosphate + formate + H(+) [RHEA:17473]
